Organism: Homo sapiens

Components:
- DDX5 (Probable ATP-dependent RNA helicase DDX5, UniProt P17844)
- KHDRBS1 (KH domain-containing, RNA-binding, signal transduction-associated protein 1, UniProt Q07666)
- ILF3 (Interleukin enhancer-binding factor 3, UniProt Q12906)
- HNRNPUL1 (Heterogeneous nuclear ribonucleoprotein U-like protein 1, UniProt Q9BUJ2)

hu.MAP: huMAP3_08401.1
Evidence: machine learning method evidence used in automatic assertion (ECO:0008004)

Complex: Predicted complex DDX5-HNRNPUL1-ILF3-KHDRBS1
Complex Portal accession: CPX-22273